One subsystem of Path2Models BMID000000141470, a genome-scale metabolic model of Gibberella zeae (strain PH-1 / ATCC MYA-4620 / FGSC 9075 / NRRL 31084): 8 reactions and 6 genes.
The model assigns no subsystems; reactions are grouped by the KEGG pathway of their KEGG reaction, so a group may be only a fragment of its pathway. Arrows are two-way because the pipeline did not curate directions.

reaction | equation | compartment | EC | gene rule | PMID
R07896 | FADH2 + OPC4-trans-2-enoyl-CoA <-> OPC4-CoA + FAD | intracellular | 1.3.3.6 | FG02287_1 | -
R07895 | CoA + OPC6-3-ketoacyl-CoA <-> acetyl-CoA(4-) + OPC4-CoA | intracellular | 2.3.1.16 | FG08287_1 or FG09503_1 | -
R07899 | CoA + OPC4-3-ketoacyl-CoA <-> acetyl-CoA(4-) + jasmonoyl-CoA | intracellular | 2.3.1.16 | FG08287_1 or FG09503_1 | -
R07891 | CoA + OPC8-3-ketoacyl-CoA <-> acetyl-CoA(4-) + OPC6-CoA | intracellular | 2.3.1.16 | FG08287_1 or FG09503_1 | -
R07892 | FADH2 + OPC6-trans-2-enoyl-CoA <-> OPC6-CoA + FAD | intracellular | 1.3.3.6 | FG02287_1 | -
R07888 | FADH2 + OPC8-trans-2-enoyl-CoA <-> OPC8-CoA + FAD | intracellular | 1.3.3.6 | FG02287_1 | -
R07859 | alpha-linolenate + 1-acylglycerophosphocholine <-> a 1,2-diacyl-sn-glycero-3-phosphocholine + H2O | intracellular | 3.1.1.4 | FG01969_1 or FG03176_1 or FG07555_1 | -
R07860 | 2-acylglycerophosphocholine + alpha-linolenate <-> a 1,2-diacyl-sn-glycero-3-phosphocholine + H2O | intracellular | 3.1.1.32 | FG01969_1 or FG03176_1 or FG07555_1 | -

Genes: FG02287_1, FG08287_1, FG09503_1, FG01969_1, FG03176_1, FG07555_1

Subsystem: alpha-Linolenic acid metabolism